Purine metabolism in Aeromonas bestiarum
Subsystem of Aeromonas_bestiarum_S12_bc12_testmultiplegenomes (TheMEMOLab/SalmonMicrobialGenomeAtlas_SMGA), a genome-scale metabolic model of Aeromonas bestiarum. It holds 80 reactions and 62 genes.
The model file names no subsystems; reactions are grouped by the subsystem or pathway that their identifiers have in BiGG, VMH, KEGG or MetaCyc, so a group may be only a fragment of its pathway.

1. ATP diphosphohydrolase diphosphate forming (R_rxn00063), EC 3.6.1.8
   ATP + H2O → 2 H+ + Diphosphate + AMP  (cytosol)
   Genes: Aeromonas_bestiarum_S12_bc12__testmultiplegenomes.RAST.CDS.3642 or Aeromonas_bestiarum_S12_bc12__testmultiplegenomes.RAST.CDS.1903

2. ATP diphosphate lyase cyclizing 3 5 cyclic AMP forming (R_rxn00065), EC 4.6.1.1
   ATP → H+ + Diphosphate + CAMP  (cytosol)
   Genes: Aeromonas_bestiarum_S12_bc12__testmultiplegenomes.RAST.CDS.4029 or Aeromonas_bestiarum_S12_bc12__testmultiplegenomes.RAST.CDS.1990

3. adenosine 3 5 phosphate 5 nucleotidohydrolase (R_rxn00140), EC 3.1.4.17, 3.1.4.53
   H2O + CAMP ⇌ H+ + AMP  (cytosol)
   Genes: Aeromonas_bestiarum_S12_bc12__testmultiplegenomes.RAST.CDS.485

4. P1 P4 bis5 adenosyl tetraphosphate nucleotidebisphosphohydrolase (R_rxn00095), EC 3.6.1.41
   H2O + P1,P4-Bis(5'-adenosyl) tetraphosphate → 2 ADP  (cytosol)
   Genes: Aeromonas_bestiarum_S12_bc12__testmultiplegenomes.RAST.CDS.3519

5. ATP AMP phosphotransferase (R_rxn00097), EC 2.7.4.3
   ATP + H+ + AMP ⇌ 2 ADP  (cytosol)
   Genes: Aeromonas_bestiarum_S12_bc12__testmultiplegenomes.RAST.CDS.2428

6. ATP carbamate phosphotransferase (R_rxn00114), EC 2.7.2.2
   ATP + CO2 + Ammonium ⇌ 2 H+ + ADP + Carbamoyl phosphate  (cytosol)
   Genes: Aeromonas_bestiarum_S12_bc12__testmultiplegenomes.RAST.CDS.123

7. Adenosine 5 monophosphate phosphohydrolase (R_rxn00132), EC 3.1.3.5
   H2O + AMP → Phosphate + Adenosine  (cytosol)
   Genes: Aeromonas_bestiarum_S12_bc12__testmultiplegenomes.RAST.CDS.1674 or Aeromonas_bestiarum_S12_bc12__testmultiplegenomes.RAST.CDS.3906 or Aeromonas_bestiarum_S12_bc12__testmultiplegenomes.RAST.CDS.3635 or (Aeromonas_bestiarum_S12_bc12__testmultiplegenomes.RAST.CDS.3449 or Aeromonas_bestiarum_S12_bc12__testmultiplegenomes.RAST.CDS.1099 or Aeromonas_bestiarum_S12_bc12__testmultiplegenomes.RAST.CDS.1881)

8. Adenosine aminohydrolase (R_rxn01137), EC 3.5.4.4
   H2O + H+ + Adenosine → Ammonium + Inosine  (cytosol)
   Genes: Aeromonas_bestiarum_S12_bc12__testmultiplegenomes.RAST.CDS.4234 or Aeromonas_bestiarum_S12_bc12__testmultiplegenomes.RAST.CDS.1675

9. ATP inosine 5 phosphotransferase (R_rxn00835), EC 2.7.1.73
   ATP + Inosine → H+ + ADP + IMP  (cytosol)
   Genes: Aeromonas_bestiarum_S12_bc12__testmultiplegenomes.RAST.CDS.2425

10. Inosine 5 monophosphate phosphohydrolase (R_rxn00831), EC 3.1.3.5, 3.1.3.99
   H2O + IMP → Phosphate + Inosine  (cytosol)
   Genes: Aeromonas_bestiarum_S12_bc12__testmultiplegenomes.RAST.CDS.3635 or (Aeromonas_bestiarum_S12_bc12__testmultiplegenomes.RAST.CDS.1099 or Aeromonas_bestiarum_S12_bc12__testmultiplegenomes.RAST.CDS.3449 or Aeromonas_bestiarum_S12_bc12__testmultiplegenomes.RAST.CDS.1881) or (Aeromonas_bestiarum_S12_bc12__testmultiplegenomes.RAST.CDS.4487 or Aeromonas_bestiarum_S12_bc12__testmultiplegenomes.RAST.CDS.1426 or Aeromonas_bestiarum_S12_bc12__testmultiplegenomes.RAST.CDS.3635)

11. Inosine ribohydrolase (R_rxn01299), EC 3.2.2.1, 3.2.2.2, 3.2.2.8
   H2O + Inosine ⇌ D-Ribose + Hypoxanthine  (cytosol)
   Genes: Aeromonas_bestiarum_S12_bc12__testmultiplegenomes.RAST.CDS.1311

12. IMP diphosphate phospho D ribosyltransferase (R_rxn00836), EC 2.4.2.8
   5-Phospho-alpha-D-ribose 1-diphosphate + Hypoxanthine → H+ + Diphosphate + IMP  (cytosol)
   Genes: Aeromonas_bestiarum_S12_bc12__testmultiplegenomes.RAST.CDS.687

13. IMP 1 2 hydrolase decyclizing (R_rxn00832), EC 2.1.2.3, 3.5.4.10
   H2O + IMP ⇌ 5-Formamido-1-(5-phospho-D-ribosyl)imidazole-4-carboxamide  (cytosol)
   Genes: Aeromonas_bestiarum_S12_bc12__testmultiplegenomes.RAST.CDS.3622

14. 10 Formyltetrahydrofolate 5 phosphoribosyl 5 amino 4 imidazolecarboxamide formyltransferase (R_rxn03137), EC 2.1.2.3
   10-Formyltetrahydrofolate + 5-Amino-1-(5-Phospho-D-ribosyl)imidazole-4-carboxamide ⇌ 5,6,7,8-Tetrahydrofolate + 5-Formamido-1-(5-phospho-D-ribosyl)imidazole-4-carboxamide  (cytosol)
   Genes: Aeromonas_bestiarum_S12_bc12__testmultiplegenomes.RAST.CDS.3622

15. 10 Formyltetrahydrofolate 5 phosphoribosylglycinamide formyltransferase (R_rxn03004), EC 2.1.2.2
   10-Formyltetrahydrofolate + N1-(5-Phospho-D-ribosyl)glycinamide ⇌ H+ + 5,6,7,8-Tetrahydrofolate + N2-Formyl-N1-(5-phospho-D-ribosyl)glycinamide  (cytosol)
   Genes: Aeromonas_bestiarum_S12_bc12__testmultiplegenomes.RAST.CDS.1434

16. 5 Phosphoribosylformylglycinamide L glutamine amido ligase ADP forming (R_rxn03084), EC 6.3.5.3
   ATP + H2O + L-Glutamine + N2-Formyl-N1-(5-phospho-D-ribosyl)glycinamide → H+ + ADP + Phosphate + L-Glutamate + 2-(Formamido)-N1-(5-phospho-D-ribosyl)acetamidine  (cytosol)
   Genes: Aeromonas_bestiarum_S12_bc12__testmultiplegenomes.RAST.CDS.2542 and Aeromonas_bestiarum_S12_bc12__testmultiplegenomes.RAST.CDS.2542

17. 2 Formamido N1 5 phosphoribosylacetamidine cyclo ligase ADP forming (R_rxn02937), EC 6.3.3.1
   ATP + 2-(Formamido)-N1-(5-phospho-D-ribosyl)acetamidine → H+ + ADP + Phosphate + 5-amino-1-(5-phospho-D-ribosyl)imidazole  (cytosol)
   Genes: Aeromonas_bestiarum_S12_bc12__testmultiplegenomes.RAST.CDS.1435

18. IMP NAD plus oxidoreductase (R_rxn00834), EC 1.1.1.205
   H2O + NAD+ + IMP ⇌ H+ + NADH + Xanthosine 5'-phosphate  (cytosol)
   Genes: Aeromonas_bestiarum_S12_bc12__testmultiplegenomes.RAST.CDS.2386

19. Xanthosine 5 phosphate L glutamine amido ligase AMP forming (R_rxn00917), EC 6.3.5.2
   ATP + H2O + L-Glutamine + Xanthosine 5'-phosphate → 3 H+ + Diphosphate + AMP + L-Glutamate + GMP  (cytosol)
   Genes: Aeromonas_bestiarum_S12_bc12__testmultiplegenomes.RAST.CDS.2385 or Aeromonas_bestiarum_S12_bc12__testmultiplegenomes.RAST.CDS.2385

20. ATP GMP phosphotransferase (R_rxn00239), EC 2.7.4.8
   ATP + H+ + GMP ⇌ ADP + GDP  (cytosol)
   Genes: Aeromonas_bestiarum_S12_bc12__testmultiplegenomes.RAST.CDS.4389

21. inosine 5 phosphate NADP plus oxidoreductase aminating (R_rxn00837), EC 1.6.6.8, 1.7.1.7
   2 H+ + NADPH + GMP → Ammonium + NADP+ + IMP  (cytosol)
   Genes: Aeromonas_bestiarum_S12_bc12__testmultiplegenomes.RAST.CDS.1033

22. IMP L aspartate ligase GDP forming (R_rxn00838), EC 6.3.4.4
   GTP + L-Aspartate + IMP → 2 H+ + Phosphate + GDP + N6-(1,2-Dicarboxyethyl)-AMP  (cytosol)
   Genes: Aeromonas_bestiarum_S12_bc12__testmultiplegenomes.RAST.CDS.1144

23. N6 1 2 dicarboxyethylAMP AMP lyase fumarate forming (R_rxn00800), EC 4.3.2.2
   N6-(1,2-Dicarboxyethyl)-AMP ⇌ AMP + Fumarate  (cytosol)
   Genes: Aeromonas_bestiarum_S12_bc12__testmultiplegenomes.RAST.CDS.2962 or Aeromonas_bestiarum_S12_bc12__testmultiplegenomes.RAST.CDS.2962

24. 1 5 Phosphoribosyl 5 amino 4 N succinocarboxamide imidazole AMP lyase (R_rxn03136), EC 4.3.2.2
   (S)-2-[5-Amino-1-(5-phospho-D-ribosyl)imidazole-4-carboxamido]succinate ⇌ H+ + Fumarate + 5-Amino-1-(5-Phospho-D-ribosyl)imidazole-4-carboxamide  (cytosol)
   Genes: Aeromonas_bestiarum_S12_bc12__testmultiplegenomes.RAST.CDS.2962

25. 1 5 Phosphoribosyl 5 amino 4 imidazolecarboxamide pyrophosphate phosphoribosyltransferase (R_rxn03039), EC 2.4.2.7
   H+ + Diphosphate + 5-Amino-1-(5-Phospho-D-ribosyl)imidazole-4-carboxamide ⇌ 5-Phospho-alpha-D-ribose 1-diphosphate + 5a4icamide  (cytosol)
   Genes: Aeromonas_bestiarum_S12_bc12__testmultiplegenomes.RAST.CDS.2196

26. AMP diphosphate phospho D ribosyltransferase (R_rxn00139), EC 2.4.2.7, 2.4.2.8
   5-Phospho-alpha-D-ribose 1-diphosphate + Adenine → H+ + Diphosphate + AMP  (cytosol)
   Genes: Aeromonas_bestiarum_S12_bc12__testmultiplegenomes.RAST.CDS.2196

27. 5 phosphoribosylamine diphosphate phospho alpha D ribosyltransferase glutamate amidating (R_rxn00790), EC 2.4.2.14
   H2O + L-Glutamine + 5-Phospho-alpha-D-ribose 1-diphosphate → H+ + Diphosphate + L-Glutamate + 5-Phospho-beta-D-ribosylamine  (cytosol)
   Genes: Aeromonas_bestiarum_S12_bc12__testmultiplegenomes.RAST.CDS.1830

28. 5 Phospho D ribosylamine glycine ligase ADP forming (R_rxn02895), EC 6.3.4.13
   ATP + Glycine + 5-Phospho-beta-D-ribosylamine → H+ + ADP + Phosphate + N1-(5-Phospho-D-ribosyl)glycinamide  (cytosol)
   Genes: Aeromonas_bestiarum_S12_bc12__testmultiplegenomes.RAST.CDS.3623

29. GMP diphosphate 5 phospho alpha D ribosyltransferase (R_rxn00915), EC 2.4.2.22, 2.4.2.7, 2.4.2.8
   5-Phospho-alpha-D-ribose 1-diphosphate + Guanine → H+ + Diphosphate + GMP  (cytosol)
   Genes: Aeromonas_bestiarum_S12_bc12__testmultiplegenomes.RAST.CDS.687 or Aeromonas_bestiarum_S12_bc12__testmultiplegenomes.RAST.CDS.834

30. Guanosine 5 monophosphate phosphohydrolase (R_rxn00913), EC 3.1.3.5
   H2O + GMP → Phosphate + Guanosine  (cytosol)
   Genes: Aeromonas_bestiarum_S12_bc12__testmultiplegenomes.RAST.CDS.3635 or (Aeromonas_bestiarum_S12_bc12__testmultiplegenomes.RAST.CDS.3449 or Aeromonas_bestiarum_S12_bc12__testmultiplegenomes.RAST.CDS.1099 or Aeromonas_bestiarum_S12_bc12__testmultiplegenomes.RAST.CDS.1881) or (Aeromonas_bestiarum_S12_bc12__testmultiplegenomes.RAST.CDS.4487 or Aeromonas_bestiarum_S12_bc12__testmultiplegenomes.RAST.CDS.1426 or Aeromonas_bestiarum_S12_bc12__testmultiplegenomes.RAST.CDS.3635)

31. ATP guanosine 5 phosphotransferase (R_rxn00914), EC 2.7.1.73
   ATP + Guanosine → H+ + ADP + GMP  (cytosol)
   Genes: Aeromonas_bestiarum_S12_bc12__testmultiplegenomes.RAST.CDS.2425

32. Guanosine ribohydrolase (R_rxn01226), EC 3.2.2.1, 3.2.2.8
   H2O + Guanosine ⇌ D-Ribose + Guanine  (cytosol)
   Genes: Aeromonas_bestiarum_S12_bc12__testmultiplegenomes.RAST.CDS.1311

33. Guanine aminohydrolase (R_rxn01225), EC 3.5.4.3
   H2O + H+ + Guanine → Ammonium + Xanthine  (cytosol)
   Genes: Aeromonas_bestiarum_S12_bc12__testmultiplegenomes.RAST.CDS.2703 or Aeromonas_bestiarum_S12_bc12__testmultiplegenomes.RAST.CDS.2234

34. hypoxanthine NAD plus oxidoreductase (R_rxn01297), EC 1.17.1.4
   H2O + NAD+ + Hypoxanthine ⇌ H+ + NADH + Xanthine  (cytosol)
   Genes: Aeromonas_bestiarum_S12_bc12__testmultiplegenomes.RAST.CDS.2231 or Aeromonas_bestiarum_S12_bc12__testmultiplegenomes.RAST.CDS.2229 or Aeromonas_bestiarum_S12_bc12__testmultiplegenomes.RAST.CDS.2230

35. xanthine NAD plus oxidoreductase (R_rxn01522), EC 1.1.1.204, 1.17.1.4
   H2O + NAD+ + Xanthine → H+ + NADH + Urate  (cytosol)
   Genes: Aeromonas_bestiarum_S12_bc12__testmultiplegenomes.RAST.CDS.2229 and Aeromonas_bestiarum_S12_bc12__testmultiplegenomes.RAST.CDS.2230 and Aeromonas_bestiarum_S12_bc12__testmultiplegenomes.RAST.CDS.2231

36. XMP pyrophosphate phosphoribosyltransferase (R_rxn01544), EC 2.4.2.22, 2.4.2.8
   5-Phospho-alpha-D-ribose 1-diphosphate + Xanthine → H+ + Diphosphate + Xanthosine 5'-phosphate  (cytosol)
   Genes: Aeromonas_bestiarum_S12_bc12__testmultiplegenomes.RAST.CDS.834

37. Xanthosine 5 phosphate phosphohydrolase (R_rxn01961), EC 3.1.3.5
   H2O + Xanthosine 5'-phosphate → Phosphate + Xanthosine  (cytosol)
   Genes: Aeromonas_bestiarum_S12_bc12__testmultiplegenomes.RAST.CDS.3635 or (Aeromonas_bestiarum_S12_bc12__testmultiplegenomes.RAST.CDS.1881 or Aeromonas_bestiarum_S12_bc12__testmultiplegenomes.RAST.CDS.3449 or Aeromonas_bestiarum_S12_bc12__testmultiplegenomes.RAST.CDS.1099) or (Aeromonas_bestiarum_S12_bc12__testmultiplegenomes.RAST.CDS.1426 or Aeromonas_bestiarum_S12_bc12__testmultiplegenomes.RAST.CDS.3635 or Aeromonas_bestiarum_S12_bc12__testmultiplegenomes.RAST.CDS.4487)

38. Xanthosine ribohydrolase (R_rxn01545), EC 3.2.2.1, 3.2.2.8
   H2O + Xanthosine ⇌ D-Ribose + Xanthine  (cytosol)
   Genes: Aeromonas_bestiarum_S12_bc12__testmultiplegenomes.RAST.CDS.1311

39. Xanthosine orthophosphate ribosyltransferase (R_rxn01649), EC 2.4.2.-, 2.4.2.1
   Phosphate + Xanthosine ⇌ Alpha-D-Ribose 1-phosphate + Xanthine  (cytosol)
   Genes: Aeromonas_bestiarum_S12_bc12__testmultiplegenomes.RAST.CDS.1247 or Aeromonas_bestiarum_S12_bc12__testmultiplegenomes.RAST.CDS.560

40. Adenosine phosphate alpha D ribosyltransferase (R_rxn01138), EC 2.4.2.1
   Phosphate + Adenosine ⇌ Adenine + Alpha-D-Ribose 1-phosphate  (cytosol)
   Genes: Aeromonas_bestiarum_S12_bc12__testmultiplegenomes.RAST.CDS.1247 or Aeromonas_bestiarum_S12_bc12__testmultiplegenomes.RAST.CDS.560

41. Deoxyadenosine orthophosphate ribosyltransferase (R_rxn01859), EC 2.4.2.1
   Phosphate + Deoxyadenosine ⇌ Adenine + 2-Deoxy-D-ribose 1-phosphate  (cytosol)
   Genes: Aeromonas_bestiarum_S12_bc12__testmultiplegenomes.RAST.CDS.560 or Aeromonas_bestiarum_S12_bc12__testmultiplegenomes.RAST.CDS.1247

42. Deoxyguanosine orthophosphate ribosyltransferase (R_rxn01446), EC 2.4.2.1, 2.4.2.4
   Phosphate + Deoxyguanosine ⇌ Guanine + 2-Deoxy-D-ribose 1-phosphate  (cytosol)
   Genes: Aeromonas_bestiarum_S12_bc12__testmultiplegenomes.RAST.CDS.1247 or Aeromonas_bestiarum_S12_bc12__testmultiplegenomes.RAST.CDS.560

43. Deoxyinosine orthophosphate ribosyltransferase (R_rxn01985), EC 2.4.2.1, 2.4.2.4
   Phosphate + Deoxyinosine ⇌ Hypoxanthine + 2-Deoxy-D-ribose 1-phosphate  (cytosol)
   Genes: Aeromonas_bestiarum_S12_bc12__testmultiplegenomes.RAST.CDS.1247 or Aeromonas_bestiarum_S12_bc12__testmultiplegenomes.RAST.CDS.560

44. inosine phosphate alpha D ribosyltransferase (R_rxn01358), EC 2.4.2.1, 2.4.2.15
   Phosphate + Inosine ⇌ Alpha-D-Ribose 1-phosphate + Hypoxanthine  (cytosol)
   Genes: Aeromonas_bestiarum_S12_bc12__testmultiplegenomes.RAST.CDS.1247 or Aeromonas_bestiarum_S12_bc12__testmultiplegenomes.RAST.CDS.560

45. guanosine phosphate alpha D ribosyltransferase (R_rxn01548), EC 2.4.2.1, 2.4.2.15
   Phosphate + Guanosine ⇌ Alpha-D-Ribose 1-phosphate + Guanine  (cytosol)
   Genes: Aeromonas_bestiarum_S12_bc12__testmultiplegenomes.RAST.CDS.1247 or Aeromonas_bestiarum_S12_bc12__testmultiplegenomes.RAST.CDS.560

46. ATP GDP phosphotransferase (R_rxn00237), EC 2.7.4.6
   ATP + GDP ⇌ ADP + GTP  (cytosol)
   Genes: Aeromonas_bestiarum_S12_bc12__testmultiplegenomes.RAST.CDS.2554

47. GTP phosphohydrolase (R_rxn00241), EC 3.6.1.15, 3.6.1.5, 3.6.5.1
   H2O + GTP → H+ + Phosphate + GDP  (cytosol)
   Genes: Aeromonas_bestiarum_S12_bc12__testmultiplegenomes.RAST.CDS.809

48. GTP diphosphohydrolase diphosphate forming (R_rxn00301), EC 3.6.1.19, 3.6.1.8
   H2O + GTP → 2 H+ + Diphosphate + GMP  (cytosol)
   Genes: Aeromonas_bestiarum_S12_bc12__testmultiplegenomes.RAST.CDS.3642

49. ATP GTP 3 diphosphotransferase (R_rxn00303), EC 2.7.6.5
   ATP + GTP → 2 H+ + AMP + Guanosine 3'-diphosphate 5'-triphosphate  (cytosol)
   Genes: Aeromonas_bestiarum_S12_bc12__testmultiplegenomes.RAST.CDS.3643 or Aeromonas_bestiarum_S12_bc12__testmultiplegenomes.RAST.CDS.4391

50. guanosine 3 diphosphate 5 triphosphate 5 phosphohydrolase (R_rxn02449), EC 3.6.1.11, 3.6.1.40
   H2O + Guanosine 3'-diphosphate 5'-triphosphate → H+ + Phosphate + Guanosine 3',5'-bis(diphosphate)  (cytosol)
   Genes: Aeromonas_bestiarum_S12_bc12__testmultiplegenomes.RAST.CDS.4487

51. guanosine 3 5 bisdiphosphate 3 diphosphohydrolase (R_rxn00242), EC 3.1.7.2
   H2O + Guanosine 3',5'-bis(diphosphate) → Diphosphate + GDP  (cytosol)
   Genes: Aeromonas_bestiarum_S12_bc12__testmultiplegenomes.RAST.CDS.4391

52. GTP pyruvate 2 O phosphotransferase (R_rxn00304), EC 2.7.1.40
   Pyruvate + GTP → H+ + Phosphoenolpyruvate + GDP  (cytosol)
   Genes: Aeromonas_bestiarum_S12_bc12__testmultiplegenomes.RAST.CDS.1204 or Aeromonas_bestiarum_S12_bc12__testmultiplegenomes.RAST.CDS.3030

53. dATP pyruvate 2 O phosphotransferase (R_rxn00840), EC 2.7.1.40
   Pyruvate + DATP ⇌ H+ + Phosphoenolpyruvate + DADP  (cytosol)
   Genes: Aeromonas_bestiarum_S12_bc12__testmultiplegenomes.RAST.CDS.3030 or Aeromonas_bestiarum_S12_bc12__testmultiplegenomes.RAST.CDS.1204

54. ATP dADP phosphotransferase (R_rxn00839), EC 2.7.4.6
   ATP + DADP ⇌ ADP + DATP  (cytosol)
   Genes: Aeromonas_bestiarum_S12_bc12__testmultiplegenomes.RAST.CDS.2554

55. ATP dAMP phosphotransferase (R_rxn01127), EC 2.7.4.11, 2.7.4.3
   ATP + H+ + DAMP ⇌ ADP + DADP  (cytosol)
   Genes: Aeromonas_bestiarum_S12_bc12__testmultiplegenomes.RAST.CDS.2428

56. dGTP pyruvate 2 O phosphotransferase (R_rxn01354), EC 2.7.1.40
   Pyruvate + DGTP ⇌ H+ + Phosphoenolpyruvate + DGDP  (cytosol)
   Genes: Aeromonas_bestiarum_S12_bc12__testmultiplegenomes.RAST.CDS.3030 or Aeromonas_bestiarum_S12_bc12__testmultiplegenomes.RAST.CDS.1204

57. ATP dGDP phosphotransferase (R_rxn01353), EC 2.7.4.6
   ATP + DGDP ⇌ ADP + DGTP  (cytosol)
   Genes: Aeromonas_bestiarum_S12_bc12__testmultiplegenomes.RAST.CDS.2554

58. 2 Deoxyguanosine 5 triphosphate diphosphohydrolase (R_rxn01351), EC 3.6.1.-, 3.6.1.19
   H2O + DGTP → 2 H+ + Diphosphate + DGMP  (cytosol)
   Genes: Aeromonas_bestiarum_S12_bc12__testmultiplegenomes.RAST.CDS.3642

59. 2 Deoxyguanosine 5 monophosphate phosphohydrolase (R_rxn01445), EC 3.1.3.5
   H2O + DGMP → Phosphate + Deoxyguanosine  (cytosol)
   Genes: (Aeromonas_bestiarum_S12_bc12__testmultiplegenomes.RAST.CDS.4487 or Aeromonas_bestiarum_S12_bc12__testmultiplegenomes.RAST.CDS.1426 or Aeromonas_bestiarum_S12_bc12__testmultiplegenomes.RAST.CDS.3635) or Aeromonas_bestiarum_S12_bc12__testmultiplegenomes.RAST.CDS.3635 or (Aeromonas_bestiarum_S12_bc12__testmultiplegenomes.RAST.CDS.1881 or Aeromonas_bestiarum_S12_bc12__testmultiplegenomes.RAST.CDS.3449 or Aeromonas_bestiarum_S12_bc12__testmultiplegenomes.RAST.CDS.1099)

60. dGTP triphosphohydrolase (R_rxn01352), EC 3.1.5.1
   H2O + DGTP ⇌ Inorganic triphosphate + Deoxyguanosine  (cytosol)
   Genes: Aeromonas_bestiarum_S12_bc12__testmultiplegenomes.RAST.CDS.3555

61. ATP dGMP phosphotransferase (R_rxn01509), EC 2.7.4.12, 2.7.4.8
   ATP + H+ + DGMP ⇌ ADP + DGDP  (cytosol)
   Genes: Aeromonas_bestiarum_S12_bc12__testmultiplegenomes.RAST.CDS.4389

62. ATP sulfate adenylyltransferase (R_rxn00379), EC 2.7.7.4
   ATP + Sulfate ⇌ Diphosphate + Adenosine 5'-phosphosulfate  (cytosol)
   Genes: Aeromonas_bestiarum_S12_bc12__testmultiplegenomes.RAST.CDS.666 or Aeromonas_bestiarum_S12_bc12__testmultiplegenomes.RAST.CDS.667

63. ATP adenylylsulfate 3 phosphotransferase (R_rxn00361), EC 2.7.1.25
   ATP + Adenosine 5'-phosphosulfate → H+ + ADP + 3'-Phosphoadenylyl sulfate  (cytosol)
   Genes: Aeromonas_bestiarum_S12_bc12__testmultiplegenomes.RAST.CDS.668

64. ATP IDP phosphotransferase (R_rxn00515), EC 2.7.4.6
   ATP + IDP ⇌ ADP + ITP  (cytosol)
   Genes: Aeromonas_bestiarum_S12_bc12__testmultiplegenomes.RAST.CDS.2554

65. Inosine 5 triphosphate pyrophosphohydrolase (R_rxn00514), EC 3.6.1.-, 3.6.1.19, 3.6.1.8
   H2O + ITP → 2 H+ + Diphosphate + IMP  (cytosol)
   Genes: Aeromonas_bestiarum_S12_bc12__testmultiplegenomes.RAST.CDS.3617

66. ADP ribose ribophosphohydrolase (R_rxn00775), EC 3.6.1.-, 3.6.1.13, 3.6.1.21
   H2O + ADPribose → 2 H+ + AMP + Alpha-D-Ribose 5-phosphate  (cytosol)
   Genes: Aeromonas_bestiarum_S12_bc12__testmultiplegenomes.RAST.CDS.483

67. 2 Deoxyadenosine 5 monophosphate phosphohydrolase (R_rxn01507), EC 3.1.3.5
   H2O + DAMP → Phosphate + Deoxyadenosine  (cytosol)
   Genes: (Aeromonas_bestiarum_S12_bc12__testmultiplegenomes.RAST.CDS.1881 or Aeromonas_bestiarum_S12_bc12__testmultiplegenomes.RAST.CDS.1099 or Aeromonas_bestiarum_S12_bc12__testmultiplegenomes.RAST.CDS.3449) or Aeromonas_bestiarum_S12_bc12__testmultiplegenomes.RAST.CDS.3635 or (Aeromonas_bestiarum_S12_bc12__testmultiplegenomes.RAST.CDS.4487 or Aeromonas_bestiarum_S12_bc12__testmultiplegenomes.RAST.CDS.3635 or Aeromonas_bestiarum_S12_bc12__testmultiplegenomes.RAST.CDS.1426)

68. Deoxyadenosine aminohydrolase (R_rxn01858), EC 3.5.4.4
   H2O + H+ + Deoxyadenosine → Ammonium + Deoxyinosine  (cytosol)
   Genes: Aeromonas_bestiarum_S12_bc12__testmultiplegenomes.RAST.CDS.1675 or Aeromonas_bestiarum_S12_bc12__testmultiplegenomes.RAST.CDS.4234

69. XTP pyrophosphohydrolase (R_rxn01962), EC 3.6.1.-, 3.6.1.19, 3.6.1.66
   H2O + XTP → 2 H+ + Diphosphate + Xanthosine 5'-phosphate  (cytosol)
   Genes: Aeromonas_bestiarum_S12_bc12__testmultiplegenomes.RAST.CDS.3617

70. ATP dIDP phosphotransferase (R_rxn02517), EC 2.7.4.6
   ATP + DIDP; 2'-deoxyinosine-5'-diphosphate(3-) ⇌ ADP + DITP(4-)  (cytosol)
   Genes: Aeromonas_bestiarum_S12_bc12__testmultiplegenomes.RAST.CDS.2554

71. 2 Deoxyinosine 5 triphosphate pyrophosphohydrolase (R_rxn02518), EC 3.6.1.-, 3.6.1.19
   H2O + DITP(4-) → 2 H+ + Diphosphate + DIMP C10H12N4O7P  (cytosol)
   Genes: Aeromonas_bestiarum_S12_bc12__testmultiplegenomes.RAST.CDS.3617

72. 2 3 Cyclic AMP 3 nucleotidohydrolase (R_rxn02521), EC 3.1.4.16
   H2O + 2',3'-Cyclic AMP → H+ + 3 AMP  (cytosol)
   Genes: Aeromonas_bestiarum_S12_bc12__testmultiplegenomes.RAST.CDS.3930

73. 2 3 Cyclic GMP 3 nucleotidohydrolase (R_rxn03483), EC 3.1.4.16
   H2O + 2',3'-Cyclic GMP → H+ + Guanosine 3 phosphate  (cytosol)
   Genes: Aeromonas_bestiarum_S12_bc12__testmultiplegenomes.RAST.CDS.3930

74. R06605 (R_rxn04457)
   5hxudidzcba → CO2 + alltn_R  (cytosol)
   Genes: unknown gene

75. 5 carboxyamino 1 5 phospho D ribosylimidazole carboxymutase (R_rxn05115), EC 5.4.99.18
   5-phosphoribosyl-5-carboxyaminoimidazole ⇌ 5-amino-1-(5-phospho-D-ribosyl)imidazole-4-carboxylate  (cytosol)
   Genes: Aeromonas_bestiarum_S12_bc12__testmultiplegenomes.RAST.CDS.4246

76. 1 5 Phosphoribosyl 5 amino 4 carboxyimidazole L aspartate ligase ADP forming (R_rxn03147), EC 6.3.2.6
   ATP + L-Aspartate + 5-amino-1-(5-phospho-D-ribosyl)imidazole-4-carboxylate → H+ + ADP + Phosphate + (S)-2-[5-Amino-1-(5-phospho-D-ribosyl)imidazole-4-carboxamido]succinate  (cytosol)
   Genes: Aeromonas_bestiarum_S12_bc12__testmultiplegenomes.RAST.CDS.3563

77. 2 Deoxyadenosine 5 diphosphate oxidized thioredoxin 2 oxidoreductase (R_rxn05231), EC 1.17.4.1
   ADP + Reduced thioredoxin → H2O + DADP + Oxidized thioredoxin  (cytosol)
   Genes: Aeromonas_bestiarum_S12_bc12__testmultiplegenomes.RAST.CDS.2061 or Aeromonas_bestiarum_S12_bc12__testmultiplegenomes.RAST.CDS.2062

78. 2 Deoxyadenosine 5 triphosphate oxydized thioredoxin 2 oxidoreductase (R_rxn05232), EC 1.17.4.2
   ATP + Reduced thioredoxin → H2O + DATP + Oxidized thioredoxin  (cytosol)
   Genes: Aeromonas_bestiarum_S12_bc12__testmultiplegenomes.RAST.CDS.3183

79. 2 Deoxyguanosine 5 diphosphate oxidized thioredoxin 2 oxidoreductase (R_rxn05233), EC 1.17.4.1
   GDP + Reduced thioredoxin → H2O + DGDP + Oxidized thioredoxin  (cytosol)
   Genes: (Aeromonas_bestiarum_S12_bc12__testmultiplegenomes.RAST.CDS.2648 or Aeromonas_bestiarum_S12_bc12__testmultiplegenomes.RAST.CDS.4489) or Aeromonas_bestiarum_S12_bc12__testmultiplegenomes.RAST.CDS.2061 or Aeromonas_bestiarum_S12_bc12__testmultiplegenomes.RAST.CDS.2062

80. 2 Deoxyguanosine 5 triphosphate oxydized thioredoxin 2 oxidoreductase (R_rxn05234), EC 1.17.4.2
   GTP + Reduced thioredoxin → H2O + DGTP + Oxidized thioredoxin  (cytosol)
   Genes: Aeromonas_bestiarum_S12_bc12__testmultiplegenomes.RAST.CDS.3183

Genes: Aeromonas_bestiarum_S12_bc12__testmultiplegenomes.RAST.CDS.3642, Aeromonas_bestiarum_S12_bc12__testmultiplegenomes.RAST.CDS.1903, Aeromonas_bestiarum_S12_bc12__testmultiplegenomes.RAST.CDS.4029, Aeromonas_bestiarum_S12_bc12__testmultiplegenomes.RAST.CDS.1990, Aeromonas_bestiarum_S12_bc12__testmultiplegenomes.RAST.CDS.3519, Aeromonas_bestiarum_S12_bc12__testmultiplegenomes.RAST.CDS.2428, Aeromonas_bestiarum_S12_bc12__testmultiplegenomes.RAST.CDS.123, Aeromonas_bestiarum_S12_bc12__testmultiplegenomes.RAST.CDS.1674, Aeromonas_bestiarum_S12_bc12__testmultiplegenomes.RAST.CDS.3906, Aeromonas_bestiarum_S12_bc12__testmultiplegenomes.RAST.CDS.3635, Aeromonas_bestiarum_S12_bc12__testmultiplegenomes.RAST.CDS.3449, Aeromonas_bestiarum_S12_bc12__testmultiplegenomes.RAST.CDS.1099, Aeromonas_bestiarum_S12_bc12__testmultiplegenomes.RAST.CDS.1881, Aeromonas_bestiarum_S12_bc12__testmultiplegenomes.RAST.CDS.2196, Aeromonas_bestiarum_S12_bc12__testmultiplegenomes.RAST.CDS.485, Aeromonas_bestiarum_S12_bc12__testmultiplegenomes.RAST.CDS.2554, Aeromonas_bestiarum_S12_bc12__testmultiplegenomes.RAST.CDS.4389, Aeromonas_bestiarum_S12_bc12__testmultiplegenomes.RAST.CDS.809, Aeromonas_bestiarum_S12_bc12__testmultiplegenomes.RAST.CDS.4391, Aeromonas_bestiarum_S12_bc12__testmultiplegenomes.RAST.CDS.3643, Aeromonas_bestiarum_S12_bc12__testmultiplegenomes.RAST.CDS.1204, Aeromonas_bestiarum_S12_bc12__testmultiplegenomes.RAST.CDS.3030, Aeromonas_bestiarum_S12_bc12__testmultiplegenomes.RAST.CDS.668, Aeromonas_bestiarum_S12_bc12__testmultiplegenomes.RAST.CDS.666, Aeromonas_bestiarum_S12_bc12__testmultiplegenomes.RAST.CDS.667, Aeromonas_bestiarum_S12_bc12__testmultiplegenomes.RAST.CDS.3617, Aeromonas_bestiarum_S12_bc12__testmultiplegenomes.RAST.CDS.483, Aeromonas_bestiarum_S12_bc12__testmultiplegenomes.RAST.CDS.1830, Aeromonas_bestiarum_S12_bc12__testmultiplegenomes.RAST.CDS.2962, Aeromonas_bestiarum_S12_bc12__testmultiplegenomes.RAST.CDS.4487, Aeromonas_bestiarum_S12_bc12__testmultiplegenomes.RAST.CDS.1426, Aeromonas_bestiarum_S12_bc12__testmultiplegenomes.RAST.CDS.3622, Aeromonas_bestiarum_S12_bc12__testmultiplegenomes.RAST.CDS.2386, Aeromonas_bestiarum_S12_bc12__testmultiplegenomes.RAST.CDS.2425, Aeromonas_bestiarum_S12_bc12__testmultiplegenomes.RAST.CDS.687, Aeromonas_bestiarum_S12_bc12__testmultiplegenomes.RAST.CDS.1033, Aeromonas_bestiarum_S12_bc12__testmultiplegenomes.RAST.CDS.1144, Aeromonas_bestiarum_S12_bc12__testmultiplegenomes.RAST.CDS.834, Aeromonas_bestiarum_S12_bc12__testmultiplegenomes.RAST.CDS.2385, Aeromonas_bestiarum_S12_bc12__testmultiplegenomes.RAST.CDS.4234, Aeromonas_bestiarum_S12_bc12__testmultiplegenomes.RAST.CDS.1675, Aeromonas_bestiarum_S12_bc12__testmultiplegenomes.RAST.CDS.1247, Aeromonas_bestiarum_S12_bc12__testmultiplegenomes.RAST.CDS.560, Aeromonas_bestiarum_S12_bc12__testmultiplegenomes.RAST.CDS.2703, Aeromonas_bestiarum_S12_bc12__testmultiplegenomes.RAST.CDS.2234, Aeromonas_bestiarum_S12_bc12__testmultiplegenomes.RAST.CDS.1311, Aeromonas_bestiarum_S12_bc12__testmultiplegenomes.RAST.CDS.2231, Aeromonas_bestiarum_S12_bc12__testmultiplegenomes.RAST.CDS.2229, Aeromonas_bestiarum_S12_bc12__testmultiplegenomes.RAST.CDS.2230, Aeromonas_bestiarum_S12_bc12__testmultiplegenomes.RAST.CDS.3555, Aeromonas_bestiarum_S12_bc12__testmultiplegenomes.RAST.CDS.3930, Aeromonas_bestiarum_S12_bc12__testmultiplegenomes.RAST.CDS.3623, Aeromonas_bestiarum_S12_bc12__testmultiplegenomes.RAST.CDS.1435, Aeromonas_bestiarum_S12_bc12__testmultiplegenomes.RAST.CDS.1434, Aeromonas_bestiarum_S12_bc12__testmultiplegenomes.RAST.CDS.2542, Aeromonas_bestiarum_S12_bc12__testmultiplegenomes.RAST.CDS.3563, Aeromonas_bestiarum_S12_bc12__testmultiplegenomes.RAST.CDS.4246, Aeromonas_bestiarum_S12_bc12__testmultiplegenomes.RAST.CDS.2061, Aeromonas_bestiarum_S12_bc12__testmultiplegenomes.RAST.CDS.2062, Aeromonas_bestiarum_S12_bc12__testmultiplegenomes.RAST.CDS.3183, Aeromonas_bestiarum_S12_bc12__testmultiplegenomes.RAST.CDS.2648, Aeromonas_bestiarum_S12_bc12__testmultiplegenomes.RAST.CDS.4489